Transport, Inner Membrane in Shewanella amazonensis SB2B
Subsystem of EMBL GEMs Shewanella amazonensis SB2B, a genome-scale metabolic model of Shewanella amazonensis SB2B. It holds 157 reactions and 55 genes.
The model file names no subsystems; reactions are grouped by the subsystem or pathway that their identifiers have in BiGG, VMH, KEGG or MetaCyc, so a group may be only a fragment of its pathway.

reaction | equation | compartment | EC | gene rule | PMID
12DGR161tipp: 1,2 diacylglycerol transport via flipping (periplasm to cytoplasm, n-C16:1) | 1,2-Diacyl-sn-glycerol (dihexadec-9-enoyl, n-C16:1) [periplasm] => 1,2-Diacyl-sn-glycerol (dihexadec-9-enoyl, n-C16:1) [cytosol] | several | - | - | -
2AGPA120tipp: 2-Acyl-sn-glycero-3-phosphatidate (n-C12:0) transporter via facilitated diffusion (periplasm) | 2-dodecanoyl-sn-glycerol 3-phosphate [periplasm] => 2-dodecanoyl-sn-glycerol 3-phosphate [cytosol] | several | - | - | -
2AGPA140tipp: 2-Acyl-sn-glycero-3-phosphatidate (n-C14:0) transporter via facilitated diffusion (periplasm) | 2-tetradecanoyl-sn-glycerol 3-phosphate [periplasm] => 2-tetradecanoyl-sn-glycerol 3-phosphate [cytosol] | several | - | - | -
2AGPA141tipp: 2-Acyl-sn-glycero-3-phosphatidate (n-C14:1) transporter via facilitated diffusion (periplasm) | 2-tetradec-7-enoyl-sn-glycerol 3-phosphate [periplasm] => 2-tetradec-7-enoyl-sn-glycerol 3-phosphate [cytosol] | several | - | - | -
2AGPA160tipp: 2-Acyl-sn-glycero-3-phosphatidate (n-C16:0) transporter via facilitated diffusion (periplasm) | 2-hexadecanoyl-sn-glycerol 3-phosphate [periplasm] => 2-hexadecanoyl-sn-glycerol 3-phosphate [cytosol] | several | - | - | -
2AGPA161tipp: 2-Acyl-sn-glycero-3-phosphatidate (n-C16:1) transporter via facilitated diffusion (periplasm) | 2-hexadec-9-enoyl-sn-glycerol 3-phosphate [periplasm] => 2-hexadec-9-enoyl-sn-glycerol 3-phosphate [cytosol] | several | - | - | -
2AGPA180tipp: 2-Acyl-sn-glycero-3-phosphatidate (n-C18:0) transporter via facilitated diffusion (periplasm) | 2-octadecanoyl-sn-glycerol 3-phosphate [periplasm] => 2-octadecanoyl-sn-glycerol 3-phosphate [cytosol] | several | - | - | -
2AGPA181tipp: 2-Acyl-sn-glycero-3-phosphatidate (n-C18:1) transporter via facilitated diffusion (periplasm) | 2-octadec-11-enoyl-sn-glycerol 3-phosphate [periplasm] => 2-octadec-11-enoyl-sn-glycerol 3-phosphate [cytosol] | several | - | - | -
2AGPE120tipp: 2-Acyl-sn-glycero-3-phosphoethanolamine (n-C12:0) transporter via facilitated diffusion (periplasm) | 2-Acyl-sn-glycero-3-phosphoethanolamine (n-C12:0) [periplasm] => 2-Acyl-sn-glycero-3-phosphoethanolamine (n-C12:0) [cytosol] | several | - | - | -
2AGPE140tipp: 2-Acyl-sn-glycero-3-phosphoethanolamine (n-C14:0) transporter via facilitated diffusion (periplasm) | 2-Acyl-sn-glycero-3-phosphoethanolamine (n-C14:0) [periplasm] => 2-Acyl-sn-glycero-3-phosphoethanolamine (n-C14:0) [cytosol] | several | - | - | -
2AGPE141tipp: 2-Acyl-sn-glycero-3-phosphoethanolamine (n-C14:1) transporter via facilitated diffusion (periplasm) | 2-Acyl-sn-glycero-3-phosphoethanolamine (n-C14:1) [periplasm] => 2-Acyl-sn-glycero-3-phosphoethanolamine (n-C14:1) [cytosol] | several | - | - | -
2AGPE160tipp: 2-Acyl-sn-glycero-3-phosphoethanolamine (n-C16:0) transporter via facilitated diffusion (periplasm) | 2-Acyl-sn-glycero-3-phosphoethanolamine (n-C16:0) [periplasm] => 2-Acyl-sn-glycero-3-phosphoethanolamine (n-C16:0) [cytosol] | several | - | - | -
2AGPE161tipp: 2-Acyl-sn-glycero-3-phosphoethanolamine (n-C16:1) transporter via facilitated diffusion (periplasm) | 2-Acyl-sn-glycero-3-phosphoethanolamine (n-C16:1) [periplasm] => 2-Acyl-sn-glycero-3-phosphoethanolamine (n-C16:1) [cytosol] | several | - | - | -
2AGPE180tipp: 2-Acyl-sn-glycero-3-phosphoethanolamine (n-C18:0) transporter via facilitated diffusion (periplasm) | 2-Acyl-sn-glycero-3-phosphoethanolamine (n-C18:0) [periplasm] => 2-Acyl-sn-glycero-3-phosphoethanolamine (n-C18:0) [cytosol] | several | - | - | -
2AGPE181tipp: 2-Acyl-sn-glycero-3-phosphoethanolamine (n-C18:1) transporter via facilitated diffusion (periplasm) | 2-Acyl-sn-glycero-3-phosphoethanolamine (n-C18:1) [periplasm] => 2-Acyl-sn-glycero-3-phosphoethanolamine (n-C18:1) [cytosol] | several | - | - | -
2AGPG120tipp: 2-Acyl-sn-glycero-3-phosphoglycerol (n-C12:0) transporter via facilitated diffusion (periplasm) | 2-Acyl-sn-glycero-3-phosphoglycerol (n-C12:0) [periplasm] => 2-Acyl-sn-glycero-3-phosphoglycerol (n-C12:0) [cytosol] | several | - | - | -
2AGPG140tipp: 2-Acyl-sn-glycero-3-phosphoglycerol (n-C14:0) transporter via facilitated diffusion (periplasm) | 2-Acyl-sn-glycero-3-phosphoglycerol (n-C14:0) [periplasm] => 2-Acyl-sn-glycero-3-phosphoglycerol (n-C14:0) [cytosol] | several | - | - | -
2AGPG141tipp: 2-Acyl-sn-glycero-3-phosphoglycerol (n-C14:1) transporter via facilitated diffusion (periplasm) | 2-Acyl-sn-glycero-3-phosphoglycerol (n-C14:1) [periplasm] => 2-Acyl-sn-glycero-3-phosphoglycerol (n-C14:1) [cytosol] | several | - | - | -
2AGPG160tipp: 2-Acyl-sn-glycero-3-phosphoglycerol (n-C16:0) transporter via facilitated diffusion (periplasm) | 2-Acyl-sn-glycero-3-phosphoglycerol (n-C16:0) [periplasm] => 2-Acyl-sn-glycero-3-phosphoglycerol (n-C16:0) [cytosol] | several | - | - | -
2AGPG161tipp: 2-Acyl-sn-glycero-3-phosphoglycerol (n-C16:1) transporter via facilitated diffusion (periplasm) | 2-Acyl-sn-glycero-3-phosphoglycerol (n-C16:1) [periplasm] => 2-Acyl-sn-glycero-3-phosphoglycerol (n-C16:1) [cytosol] | several | - | - | -
2AGPG180tipp: 2-Acyl-sn-glycero-3-phosphoglycerol (n-C18:0) transporter via facilitated diffusion (periplasm) | 2-Acyl-sn-glycero-3-phosphoglycerol (n-C18:0) [periplasm] => 2-Acyl-sn-glycero-3-phosphoglycerol (n-C18:0) [cytosol] | several | - | - | -
2AGPG181tipp: 2-Acyl-sn-glycero-3-phosphoglycerol (n-C18:1) transporter via facilitated diffusion (periplasm) | 2-Acyl-sn-glycero-3-phosphoglycerol (n-C18:1) [periplasm] => 2-Acyl-sn-glycero-3-phosphoglycerol (n-C18:1) [cytosol] | several | - | - | -
2PGt6pp: D Glycerate 2 phosphate phosphate antiporter periplasm | Phosphate [cytosol] + D-Glycerate 2-phosphate [periplasm] => D-Glycerate 2-phosphate [cytosol] + Phosphate [periplasm] | several | - | - | -
3_4DHBZ1t_pp: 3,4DHBZ1t LPAREN pp RPAREN | H+ [periplasm] + 3,4-Dihydroxybenzoate [periplasm] <=> H+ [cytosol] + 3,4-Dihydroxybenzoate [cytosol] | several | - | - | -
3OXOADPt_pp: 3OXOADPt LPAREN pp RPAREN | H+ [periplasm] + 3-Oxoadipate [periplasm] <=> H+ [cytosol] + 3-Oxoadipate [cytosol] | several | - | - | -
3PGt6pp: 3 Phospho D glycerate phosphate antiporter periplasm | Phosphate [cytosol] + 3-Phospho-D-glycerate [periplasm] => 3-Phospho-D-glycerate [cytosol] + Phosphate [periplasm] | several | - | - | -
4HOXPACt2pp: 4 hydroxyphenylacetate transport in via proton symport periplasm | H+ [periplasm] + 4-Hydroxyphenylacetate [periplasm] => H+ [cytosol] + 4-Hydroxyphenylacetate [cytosol] | several | - | WP_011760037.1 | -
4HTHRtrpp: 4-hydroxy-L-threonine transport | H+ [periplasm] + 4-Hydroxy-L-threonine [periplasm] <=> 4-Hydroxy-L-threonine [cytosol] + H+ [cytosol] | several | - | - | -
5MTRtpp: 5-Methylthio-D-ribose transport via proton symport (periplasm) | 5-Methylthio-D-ribose [cytosol] + H+ [cytosol] => 5-Methylthio-D-ribose [periplasm] + H+ [periplasm] | several | - | - | -
ACALDtpp: Acetaldehyde reversible transport (periplasm) | Acetaldehyde [periplasm] <=> Acetaldehyde [cytosol] | several | - | none (spontaneous) | -
ACGAptspp: N-Acetyl-D-glucosamine transport via PEP:Pyr PTS  (periplasm) | Phosphoenolpyruvate [cytosol] + N-Acetyl-D-glucosamine [periplasm] => N-Acetyl-D-glucosamine 6-phosphate [cytosol] + Pyruvate [cytosol] | several | - | (WP_011759249.1 and WP_011759763.1 and WP_011759765.1) or (WP_011759249.1 and WP_011759763.1 and WP_011759764.1 and WP_011759765.1) | -
PYRt2rpp: Pyruvate reversible transport via proton symport (periplasm) | H+ [periplasm] + Pyruvate [periplasm] <=> H+ [cytosol] + Pyruvate [cytosol] | several | - | WP_011759638.1 | -
ACONCtupp: Cisaconitate transport periplasm | Cis-Aconitate [periplasm] => Cis-Aconitate [cytosol] | several | - | - | -
ACSERtpp: O-Acetyl-L-serine export via facilitated transport | O-Acetyl-L-serine [cytosol] => O-Acetyl-L-serine [periplasm] | several | - | WP_011758618.1 or WP_011760128.1 | -
ACt2rpp: Acetate reversible transport via proton symport (periplasm) | Acetate [periplasm] + H+ [periplasm] <=> Acetate [cytosol] + H+ [cytosol] | several | - | WP_011759638.1 | -
ACt4pp: Na+/Acetate symport (periplasm) | Acetate [periplasm] + Sodium [periplasm] <=> Acetate [cytosol] + Sodium [cytosol] | several | - | WP_011759638.1 | -
ADEt2rpp: Adenine transport via proton symport (reversible) (periplasm) | Adenine [periplasm] + H+ [periplasm] <=> Adenine [cytosol] + H+ [cytosol] | several | - | WP_011760626.1 | -
ADNt2pp: Adenosine transport in via proton symport (periplasm) | Adenosine [periplasm] + H+ [periplasm] <=> Adenosine [cytosol] + H+ [cytosol] | several | - | - | -
ALAt4pp: L-alanine transport in via sodium symport (periplasm) | L-Alanine [periplasm] + Sodium [periplasm] => L-Alanine [cytosol] + Sodium [cytosol] | several | - | WP_011759033.1 | -
ARBt3ipp: L-arabinose transport via proton antiport (periplasm) | L-Arabinose [cytosol] + H+ [periplasm] => H+ [cytosol] + L-Arabinose [periplasm] | several | - | WP_011760502.1 | -
ASO3t4pp: Arsenite transporter via sodium antiport (periplasm) | Arsenite [cytosol] + Sodium [periplasm] => Sodium [cytosol] + Arsenite [periplasm] | several | - | WP_086015267.1 | -
ASPt2_2pp: Aspartate transport via proton symport (2 H) (periplasm) | L-Aspartate [periplasm] + 2 H+ [periplasm] => L-Aspartate [cytosol] + 2 H+ [cytosol] | several | - | WP_011758713.1 | -
ASPt2pp: L-aspartate transport in via proton symport (periplasm) | L-Aspartate [periplasm] + H+ [periplasm] => L-Aspartate [cytosol] + H+ [cytosol] | several | - | WP_011760876.1 | -
BUTt2rpp: Butyrate transport via proton symport, reversible (periplasm) | Butyrate (n-C4:0) [periplasm] + H+ [periplasm] <=> Butyrate (n-C4:0) [cytosol] + H+ [cytosol] | several | - | WP_011759638.1 | -
BUTt4pp: Butyrate transport via sodium symport (periplasm) | Butyrate (n-C4:0) [periplasm] + Sodium [periplasm] => Butyrate (n-C4:0) [cytosol] + Sodium [cytosol] | several | - | WP_011759638.1 | -
CHLt2pp: Choline transport via proton symport (periplasm) | Choline [periplasm] + H+ [periplasm] => Choline [cytosol] + H+ [cytosol] | several | - | WP_011759291.1 | -
CHTBSptspp: Chitobiose transport via PEP:Pyr PTS (periplasm) | Phosphoenolpyruvate [cytosol] + N,N'-diacetylchitobiose [periplasm] => Diacetylchitobiose-6-phosphate [cytosol] + Pyruvate [cytosol] | several | - | WP_011759764.1 | -
CO2tpp: CO2 transporter via diffusion (periplasm) | CO2 [periplasm] <=> CO2 [cytosol] | several | - | none (spontaneous) | -
CYSabc2pp: L-cysteine export via ABC system (cytoplasm to periplasm) | ATP [cytosol] + L-Cysteine [cytosol] + H2O [cytosol] => ADP [cytosol] + H+ [cytosol] + Phosphate [cytosol] + L-Cysteine [periplasm] | several | 3.6.3.21 | WP_011760786.1 and WP_011760787.1 | -
CYStpp: L-cysteine export via facilitated transport | L-Cysteine [cytosol] => L-Cysteine [periplasm] | several | - | WP_011758618.1 or WP_011760128.1 | -
DADNt2pp: Deoxyadenosine transport in via proton symport (periplasm) | Deoxyadenosine [periplasm] + H+ [periplasm] => Deoxyadenosine [cytosol] + H+ [cytosol] | several | - | - | -
DHAtpp: Dihydroxyacetone transport via facilitated diffusion (periplasm) | Dihydroxyacetone [periplasm] <=> Dihydroxyacetone [cytosol] | several | - | - | -
D_LACt2pp: D-lactate transport via proton symport (periplasm) | H+ [periplasm] + D-Lactate [periplasm] <=> H+ [cytosol] + D-Lactate [cytosol] | several | - | WP_011760550.1 | -
DRIBtpp: Deoxy D ribose transport via proton symport periplasm | H+ [periplasm] + Deoxyribose [periplasm] <=> H+ [cytosol] + Deoxyribose [cytosol] | several | - | - | -
ETOHtrpp: Ethanol reversible transport via diffusion (periplasm) | Ethanol [periplasm] <=> Ethanol [cytosol] | several | - | none (spontaneous) | -
FACOAL40It2pp: Fatty-acid--CoA ligase (isobutanoate transport via vectoral Co-A coupling) | ATP [cytosol] + Coenzyme A [cytosol] + H+ [periplasm] + Isobutyrate [periplasm] => AMP [cytosol] + H+ [cytosol] + Diphosphate [cytosol] + Isobutyryl-CoA [cytosol] | several | - | - | -
FALDtpp: Formaldehyde transport via diffusion (periplasm) | Formaldehyde [periplasm] <=> Formaldehyde [cytosol] | several | - | none (spontaneous) | -
FE2Gabcpp: Iron (II) transport via ABC system (GTP) (periplasm) | GTP [cytosol] + H2O [cytosol] + Fe2+ [periplasm] => Fe2+ [cytosol] + GDP [cytosol] + H+ [cytosol] + Phosphate [cytosol] | several | - | WP_011761131.1 | -
FE3Gabcpp: Iron (III) transport via ABC system (GTP) (periplasm) | GTP [cytosol] + H2O [cytosol] + Fe3+ [periplasm] => Fe3+ [cytosol] + GDP [cytosol] + H+ [cytosol] + Phosphate [cytosol] | several | - | WP_011761131.1 | -
FEENTERtpp: Enterochelin transport (secretion) | Enterochelin [cytosol] + H+ [periplasm] => H+ [cytosol] + Enterochelin [periplasm] | several | - | - | -
FEROXGFEabcpp: Ferrioxamine G fe transport via ABC system periplasm | ATP [cytosol] + H2O [cytosol] + Ferrioxamine-G-fe [periplasm] => ADP [cytosol] + H+ [cytosol] + Phosphate [cytosol] + Ferrioxamine-G-fe [cytosol] | several | - | - | -
FEROXGtpp: Ferrioxamine G facilitated transport periplasm | Ferrioxamine-G [periplasm] <=> Ferrioxamine-G [cytosol] | several | - | - | -
FOAMtrpp: Formamide transport | Formamide [cytosol] <=> Formamide [periplasm] | several | - | - | -
FUMt2_2pp: Fumarate transport via proton symport (2 H) (periplasm) | Fumarate [periplasm] + 2 H+ [periplasm] => Fumarate [cytosol] + 2 H+ [cytosol] | several | - | WP_011758713.1 | -
G3PCabcpp: Sn-glycerol-3-phosphocholine transport via ABC system (periplasm) | ATP [cytosol] + H2O [cytosol] + Sn-Glycero-3-phosphocholine [periplasm] => ADP [cytosol] + Sn-Glycero-3-phosphocholine [cytosol] + H+ [cytosol] + Phosphate [cytosol] | several | - | - | -
GLCptspp: D-glucose transport via PEP:Pyr PTS (periplasm) | Phosphoenolpyruvate [cytosol] + D-Glucose [periplasm] => D-Glucose 6-phosphate [cytosol] + Pyruvate [cytosol] | several | - | (WP_011759763.1 and WP_011759765.1) or (WP_011759249.1 and WP_011759763.1 and WP_011759765.1) or (WP_011759249.1 and WP_011759763.1 and WP_011759764.1 and WP_011759765.1) | -
GLCt2pp: D-glucose transport in via proton symport (periplasm) | D-Glucose [periplasm] + H+ [periplasm] => D-Glucose [cytosol] + H+ [cytosol] | several | - | WP_011758644.1 | -
GLUt2rpp: L-glutamate transport via proton symport, reversible (periplasm) | L-Glutamate [periplasm] + H+ [periplasm] <=> L-Glutamate [cytosol] + H+ [cytosol] | several | - | WP_011760876.1 | -
GLYBt2pp: Glycine betaine transport via proton symport (periplasm) | Glycine betaine [periplasm] + H+ [periplasm] => Glycine betaine [cytosol] + H+ [cytosol] | several | - | - | -
GLYC2Pabcpp: Sn-Glycerol 2-phosphate transport via ABC system (periplasm) | ATP [cytosol] + H2O [cytosol] + Glycerol 2-phosphate [periplasm] => ADP [cytosol] + Glycerol 2-phosphate [cytosol] + H+ [cytosol] + Phosphate [cytosol] | several | - | - | -
GLYC3Pt6pp: Glycerol-3-phosphate : phosphate antiporter (periplasm) | Phosphate [cytosol] + Glycerol 3-phosphate [periplasm] => Glycerol 3-phosphate [cytosol] + Phosphate [periplasm] | several | - | WP_011761347.1 | -
GLYCLTt2rpp: Glycolate transport via proton symport, reversible (periplasm) | Glycolate [periplasm] + H+ [periplasm] <=> Glycolate [cytosol] + H+ [cytosol] | several | - | WP_011760550.1 | -
GLYCtpp: Glycerol transport via channel (periplasm) | Glycerol [cytosol] <=> Glycerol [periplasm] | several | - | none (spontaneous) | -
GLYt4pp: Glycine transport in via sodium symport (periplasm) | Glycine [periplasm] + Sodium [periplasm] => Glycine [cytosol] + Sodium [cytosol] | several | - | WP_011759033.1 | -
GTHRDabc2pp: Glutathione export via ABC system (cytoplasm to periplasm) | ATP [cytosol] + Reduced glutathione [cytosol] + H2O [cytosol] => ADP [cytosol] + H+ [cytosol] + Phosphate [cytosol] + Reduced glutathione [periplasm] | several | - | WP_011760786.1 and WP_011760787.1 | -
H2CO3_NAt_syn: Bicarbonate transport (Na/HCO3 cotransport periplasme) | Sodium [periplasm] + Bicarbonate [periplasm] => Bicarbonate [cytosol] + Sodium [cytosol] | several | - | WP_011758810.1 or WP_083766432.1 | -
H2Otpp: H2O transport via diffusion (periplasm) | H2O [periplasm] <=> H2O [cytosol] | several | - | none (spontaneous) | -
H2St1pp: H2s transport (periplasm) | Hydrogen sulfide [cytosol] => Hydrogen sulfide [periplasm] | several | - | none (spontaneous) | -
HOMt2pp: L-homoserineserine efflux via proton symport | L-Homoserine [cytosol] + H+ [periplasm] => H+ [cytosol] + L-Homoserine [periplasm] | several | - | WP_011761024.1 or WP_011761737.1 | -
ICITt_kt: ICITt kt | H+ [periplasm] + Isocitrate [periplasm] <=> H+ [cytosol] + Isocitrate [cytosol] | several | - | - | -
ILEt2rpp: L-isoleucine reversible transport via proton symport (periplasm) | H+ [periplasm] + L-Isoleucine [periplasm] <=> H+ [cytosol] + L-Isoleucine [cytosol] | several | - | WP_011760848.1 | -
K2L4Aabcpp: KDO(2)-lipid IV A transport via ABC system (periplasm) | ATP [cytosol] + H2O [cytosol] + KDO(2)-lipid IV(A) [cytosol] => ADP [cytosol] + H+ [cytosol] + Phosphate [cytosol] + KDO(2)-lipid IV(A) [periplasm] | several | - | WP_011759452.1 or WP_011761016.1 | -
LALADGLUtpp: L-alanyl-D-glutamate transport in via proton symport (periplasm) | L-alanine-D-glutamate [periplasm] + H+ [periplasm] => L-alanine-D-glutamate [cytosol] + H+ [cytosol] | several | - | WP_011759293.1 or WP_011760379.1 or WP_011760523.1 | -
LALALGLUtpp: L-alanyl-L-glutamate transport in via proton symport (periplasm) | L-alanine-L-glutamate [periplasm] + H+ [periplasm] => L-alanine-L-glutamate [cytosol] + H+ [cytosol] | several | - | WP_011759293.1 or WP_011760379.1 or WP_011760523.1 | -
LEUt2rpp: L-leucine reversible transport via proton symport (periplasm) | H+ [periplasm] + L-Leucine [periplasm] <=> H+ [cytosol] + L-Leucine [cytosol] | several | - | WP_011760848.1 | -
L_LACt2rpp: L-lactate reversible transport via proton symport (periplasm) | H+ [periplasm] + L-Lactate [periplasm] <=> H+ [cytosol] + L-Lactate [cytosol] | several | - | WP_011760550.1 | -
LYSt3pp: L-lysine transport out via proton antiport (cytoplasm to periplasm) | L-Lysine [cytosol] + H+ [periplasm] => H+ [cytosol] + L-Lysine [periplasm] | several | - | WP_011761095.1 | -
MALt2_2pp: Malate transport via proton symport (2 H) (periplasm) | 2 H+ [periplasm] + L-Malate [periplasm] => 2 H+ [cytosol] + L-Malate [cytosol] | several | - | WP_011758713.1 | -
MEOHtrpp: Methanol reversible transport via diffusion (periplasm) | Methanol [periplasm] <=> Methanol [cytosol] | several | - | none (spontaneous) | -
N2trpp: Nitrogen exchange, diffusion (periplasm) | Nitrogen [periplasm] <=> Nitrogen [cytosol] | several | - | - | -
NACtpp: Nicotinic acid uptake (periplasm) | Nicotinate [periplasm] => Nicotinate [cytosol] | several | - | - | -
NMNPtpp: NMN permease (periplasm) | NMN [periplasm] => NMN [cytosol] | several | - | WP_011759568.1 | -
OAAt2_2pp: Oxaloacetate transport via proton symport 2 H  periplasm | 2 H+ [periplasm] + Oxaloacetate [periplasm] => 2 H+ [cytosol] + Oxaloacetate [cytosol] | several | - | WP_011758713.1 or WP_011761024.1 | -
OROTt2_2pp: Orotate transport via proton symport (2 H) (periplasm) | 2 H+ [periplasm] + Orotate [periplasm] => 2 H+ [cytosol] + Orotate [cytosol] | several | - | WP_011758713.1 | -
PA120abcpp: Phosphatidate transport via ABC system (n-C12:0, periplasm) | ATP [cytosol] + H2O [cytosol] + 1,2-didodecanoyl-sn-glycerol 3-phosphate [cytosol] => ADP [cytosol] + H+ [cytosol] + Phosphate [cytosol] + 1,2-didodecanoyl-sn-glycerol 3-phosphate [periplasm] | several | - | WP_011759452.1 or WP_011761016.1 | -
PA140abcpp: Phosphatidate transport via ABC system (n-C14:0, periplasm) | ATP [cytosol] + H2O [cytosol] + 1,2-ditetradecanoyl-sn-glycerol 3-phosphate [cytosol] => ADP [cytosol] + H+ [cytosol] + Phosphate [cytosol] + 1,2-ditetradecanoyl-sn-glycerol 3-phosphate [periplasm] | several | - | WP_011759452.1 or WP_011761016.1 | -
PA141abcpp: Phosphatidate transport via ABC system (n-C14:1, periplasm) | ATP [cytosol] + H2O [cytosol] + 1,2-ditetradec-7-enoyl-sn-glycerol 3-phosphate [cytosol] => ADP [cytosol] + H+ [cytosol] + Phosphate [cytosol] + 1,2-ditetradec-7-enoyl-sn-glycerol 3-phosphate [periplasm] | several | - | WP_011759452.1 or WP_011761016.1 | -
PA160abcpp: Phosphatidate transport via ABC system (n-C16:0, periplasm) | ATP [cytosol] + H2O [cytosol] + 1,2-dihexadecanoyl-sn-glycerol 3-phosphate [cytosol] => ADP [cytosol] + H+ [cytosol] + Phosphate [cytosol] + 1,2-dihexadecanoyl-sn-glycerol 3-phosphate [periplasm] | several | - | WP_011759452.1 or WP_011761016.1 | -
PA161abcpp: Phosphatidate transport via ABC system (n-C16:1, periplasm) | ATP [cytosol] + H2O [cytosol] + 1,2-dihexadec-9-enoyl-sn-glycerol 3-phosphate [cytosol] => ADP [cytosol] + H+ [cytosol] + Phosphate [cytosol] + 1,2-dihexadec-9-enoyl-sn-glycerol 3-phosphate [periplasm] | several | - | WP_011759452.1 or WP_011761016.1 | -
PA180abcpp: Phosphatidate transport via ABC system (n-C18:0, periplasm) | ATP [cytosol] + H2O [cytosol] + 1,2-dioctadecanoyl-sn-glycerol 3-phosphate [cytosol] => ADP [cytosol] + H+ [cytosol] + Phosphate [cytosol] + 1,2-dioctadecanoyl-sn-glycerol 3-phosphate [periplasm] | several | - | WP_011759452.1 or WP_011761016.1 | -
PA181abcpp: Phosphatidate transport via ABC system (n-C18:1, periplasm) | ATP [cytosol] + H2O [cytosol] + 1,2-dioctadec-11-enoyl-sn-glycerol 3-phosphate [cytosol] => ADP [cytosol] + H+ [cytosol] + Phosphate [cytosol] + 1,2-dioctadec-11-enoyl-sn-glycerol 3-phosphate [periplasm] | several | - | WP_011759452.1 or WP_011761016.1 | -
PACt3: Phenylacetic acid transport via sodium symport MSF | Sodium [periplasm] + Phenylacetic acid [periplasm] <=> Sodium [cytosol] + Phenylacetic acid [cytosol] | several | - | - | -
PE120abcpp: Phosphatidylethanolamine transport via ABC system (n-C12:0, periplasm) | ATP [cytosol] + H2O [cytosol] + Phosphatidylethanolamine (didodecanoyl, n-C12:0) [cytosol] => ADP [cytosol] + H+ [cytosol] + Phosphate [cytosol] + Phosphatidylethanolamine (didodecanoyl, n-C12:0) [periplasm] | several | - | WP_011759452.1 or WP_011761016.1 | -
PE140abcpp: Phosphatidylethanolamine transport via ABC system (n-C14:0, periplasm) | ATP [cytosol] + H2O [cytosol] + Phosphatidylethanolamine (ditetradecanoyl, n-C14:0) [cytosol] => ADP [cytosol] + H+ [cytosol] + Phosphate [cytosol] + Phosphatidylethanolamine (ditetradecanoyl, n-C14:0) [periplasm] | several | - | WP_011759452.1 or WP_011761016.1 | -
PE141abcpp: Phosphatidylethanolamine transport via ABC system (n-C14:1, periplasm) | ATP [cytosol] + H2O [cytosol] + Phosphatidylethanolamine (ditetradec-7-enoyl, n-C14:1) [cytosol] => ADP [cytosol] + H+ [cytosol] + Phosphate [cytosol] + Phosphatidylethanolamine (ditetradec-7-enoyl, n-C14:1) [periplasm] | several | - | WP_011759452.1 or WP_011761016.1 | -
PE160abcpp: Phosphatidylethanolamine transport via ABC system (n-C16:0, periplasm) | ATP [cytosol] + H2O [cytosol] + Phosphatidylethanolamine (dihexadecanoyl, n-C16:0) [cytosol] => ADP [cytosol] + H+ [cytosol] + Phosphate [cytosol] + Phosphatidylethanolamine (dihexadecanoyl, n-C16:0) [periplasm] | several | - | WP_011759452.1 or WP_011761016.1 | -
PE161abcpp: Phosphatidylethanolamine transport via ABC system (n-C16:1, periplasm) | ATP [cytosol] + H2O [cytosol] + Phosphatidylethanolamine (dihexadec-9enoyl, n-C16:1) [cytosol] => ADP [cytosol] + H+ [cytosol] + Phosphate [cytosol] + Phosphatidylethanolamine (dihexadec-9enoyl, n-C16:1) [periplasm] | several | - | WP_011759452.1 or WP_011761016.1 | -
PE180abcpp: Phosphatidylethanolamine transport via ABC system (n-C18:0, periplasm) | ATP [cytosol] + H2O [cytosol] + Phosphatidylethanolamine (dioctadecanoyl, n-C18:0) [cytosol] => ADP [cytosol] + H+ [cytosol] + Phosphate [cytosol] + Phosphatidylethanolamine (dioctadecanoyl, n-C18:0) [periplasm] | several | - | WP_011759452.1 or WP_011761016.1 | -
PE181abcpp: Phosphatidylethanolamine transport via ABC system (n-C18:1, periplasm) | ATP [cytosol] + H2O [cytosol] + Phosphatidylethanolamine (dioctadec-11-enoyl, n-C18:1) [cytosol] => ADP [cytosol] + H+ [cytosol] + Phosphate [cytosol] + Phosphatidylethanolamine (dioctadec-11-enoyl, n-C18:1) [periplasm] | several | - | WP_011759452.1 or WP_011761016.1 | -
PG120abcpp: Phosphatidylglycerol transport via ABC system (n-C12:0, periplasm) | ATP [cytosol] + H2O [cytosol] + Phosphatidylglycerol (didodecanoyl, n-C12:0) [cytosol] => ADP [cytosol] + H+ [cytosol] + Phosphate [cytosol] + Phosphatidylglycerol (didodecanoyl, n-C12:0) [periplasm] | several | - | WP_011759452.1 or WP_011761016.1 | -
PG140abcpp: Phosphatidylglycerol transport via ABC system (n-C14:0, periplasm) | ATP [cytosol] + H2O [cytosol] + Phosphatidylglycerol (ditetradecanoyl, n-C14:0) [cytosol] => ADP [cytosol] + H+ [cytosol] + Phosphate [cytosol] + Phosphatidylglycerol (ditetradecanoyl, n-C14:0) [periplasm] | several | - | WP_011759452.1 or WP_011761016.1 | -
PG141abcpp: Phosphatidylglycerol transport via ABC system (n-C14:1, periplasm) | ATP [cytosol] + H2O [cytosol] + Phosphatidylglycerol (ditetradec-7-enoyl, n-C14:1) [cytosol] => ADP [cytosol] + H+ [cytosol] + Phosphate [cytosol] + Phosphatidylglycerol (ditetradec-7-enoyl, n-C14:1) [periplasm] | several | - | WP_011759452.1 or WP_011761016.1 | -
PG160abcpp: Phosphatidylglycerol transport via ABC system (n-C16:0, periplasm) | ATP [cytosol] + H2O [cytosol] + Phosphatidylglycerol (dihexadecanoyl, n-C16:0) [cytosol] => ADP [cytosol] + H+ [cytosol] + Phosphate [cytosol] + Phosphatidylglycerol (dihexadecanoyl, n-C16:0) [periplasm] | several | - | WP_011759452.1 or WP_011761016.1 | -
PG161abcpp: Phosphatidylglycerol transport via ABC system (n-C16:1, periplasm) | ATP [cytosol] + H2O [cytosol] + Phosphatidylglycerol (dihexadec-9-enoyl, n-C16:1) [cytosol] => ADP [cytosol] + H+ [cytosol] + Phosphate [cytosol] + Phosphatidylglycerol (dihexadec-9-enoyl, n-C16:1) [periplasm] | several | - | WP_011759452.1 or WP_011761016.1 | -
PG180abcpp: Phosphatidylglycerol transport via ABC system (n-C18:0, periplasm) | ATP [cytosol] + H2O [cytosol] + Phosphatidylglycerol (dioctadecanoyl, n-C18:0) [cytosol] => ADP [cytosol] + H+ [cytosol] + Phosphate [cytosol] + Phosphatidylglycerol (dioctadecanoyl, n-C18:0) [periplasm] | several | - | WP_011759452.1 or WP_011761016.1 | -
PG181abcpp: Phosphatidylglycerol transport via ABC system (n-C18:1, periplasm) | ATP [cytosol] + H2O [cytosol] + Phosphatidylglycerol (dioctadec-11-enoyl, n-C18:1) [cytosol] => ADP [cytosol] + H+ [cytosol] + Phosphate [cytosol] + Phosphatidylglycerol (dioctadec-11-enoyl, n-C18:1) [periplasm] | several | - | WP_011759452.1 or WP_011761016.1 | -
PGP120abcpp: Phosphatidylglycerophosphate transport via ABC system (n-C12:0, periplasm) | ATP [cytosol] + H2O [cytosol] + Phosphatidylglycerophosphate (didodecanoyl, n-C12:0) [cytosol] => ADP [cytosol] + H+ [cytosol] + Phosphate [cytosol] + Phosphatidylglycerophosphate (didodecanoyl, n-C12:0) [periplasm] | several | - | WP_011759452.1 or WP_011761016.1 | -
PGP140abcpp: Phosphatidylglycerophosphate transport via ABC system (n-C14:0, periplasm) | ATP [cytosol] + H2O [cytosol] + Phosphatidylglycerophosphate (ditetradecanoyl, n-C14:0) [cytosol] => ADP [cytosol] + H+ [cytosol] + Phosphate [cytosol] + Phosphatidylglycerophosphate (ditetradecanoyl, n-C14:0) [periplasm] | several | - | WP_011759452.1 or WP_011761016.1 | -
PGP141abcpp: Phosphatidylglycerophosphate transport via ABC system (n-C14:1, periplasm) | ATP [cytosol] + H2O [cytosol] + Phosphatidylglycerophosphate (ditetradec-7-enoyl, n-C14:1) [cytosol] => ADP [cytosol] + H+ [cytosol] + Phosphate [cytosol] + Phosphatidylglycerophosphate (ditetradec-7-enoyl, n-C14:1) [periplasm] | several | - | WP_011759452.1 or WP_011761016.1 | -
PGP160abcpp: Phosphatidylglycerophosphate transport via ABC system (n-C16:0, periplasm) | ATP [cytosol] + H2O [cytosol] + Phosphatidylglycerophosphate (dihexadecanoyl, n-C16:0) [cytosol] => ADP [cytosol] + H+ [cytosol] + Phosphate [cytosol] + Phosphatidylglycerophosphate (dihexadecanoyl, n-C16:0) [periplasm] | several | - | WP_011759452.1 or WP_011761016.1 | -
PGP161abcpp: Phosphatidylglycerophosphate transport via ABC system (n-C16:1, periplasm) | ATP [cytosol] + H2O [cytosol] + Phosphatidylglycerophosphate (dihexadec-9-enoyl, n-C16:1) [cytosol] => ADP [cytosol] + H+ [cytosol] + Phosphate [cytosol] + Phosphatidylglycerophosphate (dihexadec-9-enoyl, n-C16:1) [periplasm] | several | - | WP_011759452.1 or WP_011761016.1 | -
PGP180abcpp: Phosphatidylglycerophosphate transport via ABC system (n-C18:0, periplasm) | ATP [cytosol] + H2O [cytosol] + Phosphatidylglycerophosphate (dioctadecanoyl, n-C18:0) [cytosol] => ADP [cytosol] + H+ [cytosol] + Phosphate [cytosol] + Phosphatidylglycerophosphate (dioctadecanoyl, n-C18:0) [periplasm] | several | - | WP_011759452.1 or WP_011761016.1 | -
PGP181abcpp: Phosphatidylglycerophosphate transport via ABC system (n-C18:1, periplasm) | ATP [cytosol] + H2O [cytosol] + Phosphatidylglycerophosphate (dioctadec-11-enoyl, n-C18:1) [cytosol] => ADP [cytosol] + H+ [cytosol] + Phosphate [cytosol] + Phosphatidylglycerophosphate (dioctadec-11-enoyl, n-C18:1) [periplasm] | several | - | WP_011759452.1 or WP_011761016.1 | -
PPAt2pp: H+/Propionate symporter (periplasm) | H+ [periplasm] + Propionate (n-C3:0) [periplasm] => H+ [cytosol] + Propionate (n-C3:0) [cytosol] | several | - | WP_011759638.1 | -
PPAt4pp: Na+/Propionate symporter (periplasm) | Sodium [periplasm] + Propionate (n-C3:0) [periplasm] => Sodium [cytosol] + Propionate (n-C3:0) [cytosol] | several | - | WP_011759638.1 or WP_011760290.1 | -
PPPNt2rpp: 3-phenylpropionate transport via proton symport, reversible (periplasm) | H+ [periplasm] + Phenylpropanoate [periplasm] <=> H+ [cytosol] + Phenylpropanoate [cytosol] | several | - | WP_041409832.1 | -
PROGLYabcpp: L-Prolinylglycine (Pro-Gly) transport via ABC system (periplasm) | ATP [cytosol] + H2O [cytosol] + L-Prolinylglycine [periplasm] => ADP [cytosol] + H+ [cytosol] + Phosphate [cytosol] + L-Prolinylglycine [cytosol] | several | - | - | -
PROt4pp: Na+/Proline-L symporter (periplasm) | Sodium [periplasm] + L-Proline [periplasm] => Sodium [cytosol] + L-Proline [cytosol] | several | - | WP_011760290.1 | -
PTRCabcpp: Putrescine transport via ABC system (periplasm) | ATP [cytosol] + H2O [cytosol] + Putrescine [periplasm] => ADP [cytosol] + H+ [cytosol] + Phosphate [cytosol] + Putrescine [cytosol] | several | 3.6.3.31 | WP_011758245.1 or (WP_011758634.1 and WP_011760747.1 and WP_011760748.1 and WP_011760750.1) or (WP_011760747.1 and WP_011760748.1 and WP_011760749.1 and WP_011760750.1) or (WP_011760747.1 and WP_011760748.1 and WP_011760749.1 and WP_011760751.1) or (WP_011760747.1 and WP_011760748.1 and WP_011760750.1 and WP_011761694.1) | -
PTRCORNt7pp: Putrescine/ornithine antiporter (periplasm) | Ornithine [cytosol] + Putrescine [periplasm] <=> Putrescine [cytosol] + Ornithine [periplasm] | several | - | WP_011761442.1 | -
PTRCt2pp: Putrescine transport in via proton symport | H+ [periplasm] + Putrescine [periplasm] => H+ [cytosol] + Putrescine [cytosol] | several | - | WP_011761442.1 | -
PYRt4pp: Pyruvate transport via sodium symport | Sodium [periplasm] + Pyruvate [periplasm] => Sodium [cytosol] + Pyruvate [cytosol] | several | - | WP_011759638.1 | -
SALCHS4abcpp: Salmochelin S4 transport via ABC system periplasm | ATP [cytosol] + H2O [cytosol] + Salmochelin-S4 [cytosol] => ADP [cytosol] + H+ [cytosol] + Phosphate [cytosol] + Salmochelin-S4 [periplasm] | several | - | - | -
SERt2rpp: L-serine reversible transport via proton symport (periplasm) | H+ [periplasm] + L-Serine [periplasm] <=> H+ [cytosol] + L-Serine [cytosol] | several | - | WP_086015276.1 | -
SERt4pp: L-serine via sodium symport (periplasm) | Sodium [periplasm] + L-Serine [periplasm] => Sodium [cytosol] + L-Serine [cytosol] | several | - | WP_011760313.1 | -
SUCCt2_2pp: Succinate transport via proton symport (2 H) (periplasm) | 2 H+ [periplasm] + Succinate [periplasm] => 2 H+ [cytosol] + Succinate [cytosol] | several | - | WP_011758713.1 | -
TAURabcpp: Taurine transport via ABC system (periplasm) | ATP [cytosol] + H2O [cytosol] + Taurine [periplasm] => ADP [cytosol] + H+ [cytosol] + Phosphate [cytosol] + Taurine [cytosol] | several | 3.6.3.36 | - | -
TREptspp: Trehalose transport via PEP:Pyr PTS (periplasm) | Phosphoenolpyruvate [cytosol] + Trehalose [periplasm] => Pyruvate [cytosol] + Alpha,alpha'-Trehalose 6-phosphate [cytosol] | several | 2.7.1.69 | - | -
TRPt2rpp: L-tryptophan reversible transport via proton symport (periplasm) | H+ [periplasm] + L-Tryptophan [periplasm] <=> H+ [cytosol] + L-Tryptophan [cytosol] | several | - | WP_011761585.1 | -
TYRt2rpp: L-tyrosine reversible transport via proton symport (periplasm) | H+ [periplasm] + L-Tyrosine [periplasm] <=> H+ [cytosol] + L-Tyrosine [cytosol] | several | - | WP_011761047.1 | -
URIt2pp: Uridine transport in via proton symport (periplasm) | H+ [periplasm] + Uridine [periplasm] <=> H+ [cytosol] + Uridine [cytosol] | several | - | - | -
VALt2rpp: L-valine reversible transport via proton symport (periplasm) | H+ [periplasm] + L-Valine [periplasm] <=> H+ [cytosol] + L-Valine [cytosol] | several | - | WP_011760848.1 | -
ARGAGMt7pp: Arginine/agmatine antiport (periplasm) | Agmatine [cytosol] + L-Arginine [periplasm] <=> L-Arginine [cytosol] + Agmatine [periplasm] | several | - | - | -
ARGt3pp: L-arginine transport out via proton antiport (cytoplasm to periplasm) | L-Arginine [cytosol] + H+ [periplasm] => H+ [cytosol] + L-Arginine [periplasm] | several | - | WP_011761095.1 | -
ASO4rt2rpp: Arsenate reversible transport via symport (periplasm) | H+ [periplasm] + Arsenate [periplasm] <=> Arsenate [cytosol] + H+ [cytosol] | several | - | - | -
ASO4t4pp: Arsenate transporter via sodium antiport (periplasm) | Arsenate [cytosol] + Sodium [periplasm] => Sodium [cytosol] + Arsenate [periplasm] | several | - | WP_086015267.1 | -
DARBt2rpp: D-arabinose transport via proton symport (periplasm) | H+ [periplasm] + D Arabinose [periplasm] => H+ [cytosol] + D Arabinose [cytosol] | several | - | WP_011758908.1 | -
DARBt3ipp: D-arabinose transport via proton antiport (periplasm) | H+ [periplasm] + D Arabinose [cytosol] => H+ [cytosol] + D Arabinose [periplasm] | several | - | WP_011758415.1 or WP_011760502.1 | -
FORt2pp: Formate transport via proton symport (uptake only, periplasm) | Formate [periplasm] + H+ [periplasm] => Formate [cytosol] + H+ [cytosol] | several | - | WP_083766401.1 | -
FORtppi: Formate transport via diffusion (cytoplasm to periplasm) | Formate [cytosol] => Formate [periplasm] | several | - | WP_083766401.1 | -
OXFOt4pp: Oxalate:Formate antiporter (periplasm) | Formate [cytosol] + Oxalate [periplasm] <=> Oxalate [cytosol] + Formate [periplasm] | several | - | - | -
INDOLEt2pp: Indole transport via proton symport, irreversible (periplasm) | H+ [cytosol] + Indole [cytosol] => H+ [periplasm] + Indole [periplasm] | several | - | WP_011761659.1 or (WP_011761659.1 and WP_011761660.1) or (WP_011761155.1 and WP_011761659.1 and WP_011761660.1) | -
INDOLEt2rpp: Indole transport via proton symport, reversible (periplasm) | H+ [periplasm] + Indole [periplasm] <=> H+ [cytosol] + Indole [cytosol] | several | - | WP_011761585.1 | -
MELIBt2pp: Melibiose transport in via symport (periplasm) | H+ [periplasm] + Melibiose [periplasm] => H+ [cytosol] + Melibiose [cytosol] | several | - | - | -
MELIBt3ipp: Melibiose transport in via antiport (periplasm) | Melibiose [cytosol] + H+ [periplasm] => H+ [cytosol] + Melibiose [periplasm] | several | - | WP_011760502.1 | -
THRt2pp: L-threonine efflux transport via proton antiport (periplasm) | L-Threonine [cytosol] + H+ [periplasm] => H+ [cytosol] + L-Threonine [periplasm] | several | - | WP_011761024.1 or WP_041410264.1 | -
THRt4pp: L-threonine  via sodium symport (periplasm) | Sodium [periplasm] + L-Threonine [periplasm] => Sodium [cytosol] + L-Threonine [cytosol] | several | - | WP_011760313.1 | -